A KEGG organism pathway
Organism: Populus euphratica (Euphrates poplar) (Eukaryotes > Plants > Eudicots > Willow family)
Derived from the reference map by orthology, which does not show that the pathway is active here.

## Genes
* 105133124: transcription initiation factor IIA large subunit-like [K03122]
* 105131128: transcription initiation factor IIA subunit 1-like isoform X1 [K03122]
* 105117317: transcription initiation factor IIA subunit 2 [K03123]
* 105136008: transcription initiation factor IIB-2 [K03124]
* PBRP (105126555): transcription initiation factor IIB [K03124]
* 105128626: transcription initiation factor IIB-2-like [K03124]
* 105142246: transcription initiation factor IIB-2-like [K03124]
* 105132506: TATA-box-binding protein 2 isoform X1 [K03120]
* 105115054: TATA-box-binding protein 2-like [K03120]
* 105124637: transcription initiation factor TFIID subunit 1-like isoform X1 [K03125; EC 2.3.1.48, 2.7.11.1]
* 105138631: transcription initiation factor TFIID subunit 1-like isoform X1 [K03125; EC 2.3.1.48, 2.7.11.1]
* TAF2 (105116178): transcription initiation factor TFIID subunit 2 isoform X1 [K03128]
* TAF7 (105126105): transcription initiation factor TFIID subunit 7 [K03132]
* 105142334: transcription initiation factor TFIID subunit 7-like [K03132]
* 105136667: uncharacterized protein LOC105136667 [K14649]
* 105129724: transcription initiation factor TFIID subunit 8-like [K14649]
* 105114512: transcription initiation factor TFIID subunit 8-like [K14649]
* 105107736: transcription initiation factor TFIID subunit 8-like [K14649]
* 105121701: transcription initiation factor TFIID subunit 8-like [K14649]
* 105140005: transcription initiation factor TFIID subunit 10 [K03134]
* 105117030: transcription initiation factor TFIID subunit 10 [K03134]
* 105130589: transcription initiation factor TFIID subunit 5-like [K03130]
* 105134091: transcription initiation factor TFIID subunit 5-like isoform X1 [K03130]
* 105128765: transcription initiation factor TFIID subunit 4b-like [K03129]
* 105120573: transcription initiation factor TFIID subunit 4b [K03129]
* 105133413: transcription initiation factor TFIID subunit 12b-like isoform X1 [K03126]
* 105133945: transcription initiation factor TFIID subunit 12b-like [K03126]
* TAF12 (105122477): transcription initiation factor TFIID subunit 12 [K03126]
* 105141859: transcription initiation factor TFIID subunit 6-like [K03131]
* 105110224: transcription initiation factor TFIID subunit 6-like isoform X1 [K03131]
* TAFII21 (105133423): transcription initiation factor TFIID subunit 9 [K03133]
* 105110825: transcription initiation factor TFIID subunit 11-like [K03135]
* TAF13 (105137422): transcription initiation factor TFIID subunit 13 [K03127]
* 105123719: transcription initiation factor IIE subunit alpha-like [K03136]
* 105116180: general transcription factor IIE subunit 1-like [K03136]
* 105129025: general transcription factor IIE subunit 2 [K03137]
* 105108411: LOW QUALITY PROTEIN: transcription initiation factor IIF subunit alpha-like [K03138]
* 105113961: transcription initiation factor IIF subunit alpha [K03138]
* 105137071: general transcription factor IIF subunit 2-like [K03139; EC 5.6.2.-]
* 105140153: transcription initiation factor IIF subunit beta-like [K03139; EC 5.6.2.-]
* 105128809: transcription initiation factor IIF subunit beta-like isoform X1 [K03139; EC 5.6.2.-]
* 105118462: transcription initiation factor IIF subunit beta-like [K03139; EC 5.6.2.-]
* 105113192: probable RNA polymerase II transcription factor B subunit 1-1 isoform X1 [K03141]
* 105124584: probable RNA polymerase II transcription factor B subunit 1-1 [K03141]
* GTF2H2 (105107264): general transcription factor IIH subunit 2 [K03142]
* 105107223: general transcription factor IIH subunit 3 isoform X1 [K03143]
* 105128051: general transcription factor IIH subunit 4 isoform X1 [K03144]
* 105129084: DNA repair helicase XPB1-like isoform X1 [K10843; EC 5.6.2.4]
* UVH6 (105126869): DNA repair helicase UVH6 [K10844; EC 5.6.2.3]
* 105133375: cyclin-dependent kinase D-2-like [K02202; EC 2.7.11.22, 2.7.11.23]
* 105135765: cyclin-dependent kinase D-3-like [K02202; EC 2.7.11.22, 2.7.11.23]
* 105121212: uncharacterized protein LOC105121212 [K10842]
* 105131883: uncharacterized protein LOC105131883 isoform X1 [K10842]
* CYCH;1 (105134200): cyclin-H1-1 isoform X1 [K06634]

Name of this pathway: Basal transcription factors - Populus euphratica (Euphrates poplar)
KEGG pathway peu03022
Class: Genetic Information Processing > Transcription
